Cell wall organisation > pectin > modification and degradation
Coffea canephora, MapMan bin assignment (PLAZA 5.0)

Identifier: 21.3.5
Parent bin: Cell wall organisation > pectin
Child terms with annotated genes: Cell wall organisation > pectin > modification and degradation > polygalacturonase activities (8); Cell wall organisation > pectin > modification and degradation > pectate lyase (19); Cell wall organisation > pectin > modification and degradation > pectin lyase (3); Cell wall organisation > pectin > modification and degradation > pectin acetylesterase (4)

Cell wall organisation > pectin > modification and degradation > polygalacturonase activities (8):
Cc11_g15470, Cc09_g05370, Cc11_g14680, Cc02_g28090, Cc09_g05390, Cc06_g16810, Cc04_g13720, Cc11_g14690

Cell wall organisation > pectin > modification and degradation > pectate lyase (19):
- Cc06_g04480
- Cc02_g38080
- Cc09_g01400
- Cc09_g01380
- Cc11_g16200
- Cc07_g03040
- Cc09_g01390
- Cc00_g27280
- Cc04_g02160
- Cc01_g17310
- Cc09_g01410
- Cc05_g14920
- Cc03_g07230
- Cc04_g10740
- Cc04_g15470
- Cc07_g00190
- Cc11_g13410
- Cc09_g01370
- Cc07_g03030

Cell wall organisation > pectin > modification and degradation > pectin lyase (3):
Cc05_g09560 Cc06_g22400 Cc11_g00520

Cell wall organisation > pectin > modification and degradation > pectin acetylesterase (4):
- Cc02_g02820
- Cc02_g36010
- Cc06_g02680
- Cc08_g04630
